Pyridoxal 5'-phosphate salvage in Aureimonas pseudogalii

Class: Cofactor metabolism. Proteins placed by automatic annotation (unreviewed entries).

Sub-pathway: pyridoxal 5'-phosphate from pyridoxine 5'-phosphate
Step 1 of 1: pyridoxal 5'-phosphate synthase (EC 1.4.3.5). Genes: pdxH (GGR04_002683, A0A7W6MK92)
  pyridoxine 5'-phosphate + O2 = pyridoxal 5'-phosphate + H2O2 [RHEA:15149]
  pyridoxamine 5'-phosphate + O2 + H2O = pyridoxal 5'-phosphate + H2O2 + NH4(+) [RHEA:15817]
